A KEGG organism pathway
Organism: Bizionia sp. M204 (Prokaryotes > Bacteria > Bacteroidota > Bizionia)
Genes are placed on KEGG's reference pathway by orthology. The organism may not use every step.

## Reaction sequence 1
(1) Chorismate => Anthranilate. Chorismate + Ammonia <=> Anthranilate + Pyruvate + H2O (R00985, EC 4.1.3.27). Catalysed by anthranilate synthase component I: GMA17_09110; anthranilate synthase component II: GMA17_09115. Alternatively: Chorismate + L-Glutamine <=> Anthranilate + Pyruvate + L-Glutamate (R00986, EC 4.1.3.27). Catalysed by anthranilate synthase component I: GMA17_09110; anthranilate synthase component II: GMA17_09115.
(2) Anthranilate <=> N-(5-Phospho-D-ribosyl)anthranilate. N-(5-Phospho-D-ribosyl)anthranilate + Diphosphate <=> Anthranilate + 5-Phospho-alpha-D-ribose 1-diphosphate (R01073, EC 2.4.2.18). Catalysed by anthranilate phosphoribosyltransferase: trpD (GMA17_09120).
(3) N-(5-Phospho-D-ribosyl)anthranilate <=> 1-(2-Carboxyphenylamino)-1-deoxy-D-ribulose 5-phosphate (R03509, EC 5.3.1.24). Catalysed by phosphoribosylanthranilate isomerase: GMA17_09130.
(4) 1-(2-Carboxyphenylamino)-1-deoxy-D-ribulose 5-phosphate <=> Indoleglycerol phosphate. 1-(2-Carboxyphenylamino)-1-deoxy-D-ribulose 5-phosphate <=> Indoleglycerol phosphate + CO2 + H2O (R03508, EC 4.1.1.48). Catalysed by indole-3-glycerol phosphate synthase: trpC (GMA17_09125).
(5) Indoleglycerol phosphate <=> L-Tryptophan. L-Serine + Indoleglycerol phosphate <=> L-Tryptophan + D-Glyceraldehyde 3-phosphate + H2O (R02722, EC 4.2.1.20). Catalysed by tryptophan synthase alpha chain: GMA17_09140; tryptophan synthase beta chain: trpB (GMA17_09135).

## Reaction sequence 2 (genes listed for only part of it)
(1) Phosphoenolpyruvate + D-Erythrose 4-phosphate => 2-Dehydro-3-deoxy-D-arabino-heptonate 7-phosphate. Reaction R01826. No gene is listed for this step.
(2) 2-Dehydro-3-deoxy-D-arabino-heptonate 7-phosphate => 3-Dehydroquinate. 2-Dehydro-3-deoxy-D-arabino-heptonate 7-phosphate <=> 3-Dehydroquinate + Orthophosphate (R03083, EC 4.2.3.4). Catalysed by 3-dehydroquinate synthase: aroB (GMA17_04275).
(3) 3-Dehydroquinate <=> 3-Dehydroshikimate. 3-Dehydroquinate <=> 3-Dehydroshikimate + H2O (R03084, EC 4.2.1.10). Catalysed by 3-dehydroquinate dehydratase II: aroQ (GMA17_03420).
(4) 3-Dehydroshikimate <=> Shikimate. Reaction R02413. No gene is listed for this step.
(5) Shikimate => Shikimate 3-phosphate. ATP + Shikimate <=> ADP + Shikimate 3-phosphate (R02412, EC 2.7.1.71). Catalysed by shikimate kinase: GMA17_02105.
(6) Shikimate 3-phosphate <=> 5-O-(1-Carboxyvinyl)-3-phosphoshikimate. Phosphoenolpyruvate + Shikimate 3-phosphate <=> Orthophosphate + 5-O-(1-Carboxyvinyl)-3-phosphoshikimate (R03460, EC 2.5.1.19). Catalysed by 3-phosphoshikimate 1-carboxyvinyltransferase: GMA17_00230.
(7) 5-O-(1-Carboxyvinyl)-3-phosphoshikimate => Chorismate. 5-O-(1-Carboxyvinyl)-3-phosphoshikimate <=> Chorismate + Orthophosphate (R01714, EC 4.2.3.5). Catalysed by chorismate synthase: aroC (GMA17_04120).

## Reaction sequence 3
(1) Chorismate <=> Prephenate (R01715, EC 5.4.99.5). Catalysed by chorismate mutase: GMA17_00210.
(2) Prephenate => Phenylpyruvate. Prephenate <=> Phenylpyruvate + H2O + CO2 (R01373, EC 4.2.1.51). Catalysed by prephenate dehydratase: GMA17_00195.
(3) Phenylpyruvate <=> L-Phenylalanine. L-Phenylalanine + 2-Oxoglutarate <=> Phenylpyruvate + L-Glutamate (R00694, EC 2.6.1.1, 2.6.1.9). Catalysed by aspartate aminotransferase: GMA17_00175, GMA17_09690, GMA17_09990; histidinol-phosphate aminotransferase: hisC (GMA17_04470).

## Reaction sequence 4
(1) Chorismate <=> Prephenate. Reaction R01715 (GMA17_00210), as in step 1 of reaction sequence 3.
(2) Prephenate <=> 3-(4-Hydroxyphenyl)pyruvate. Prephenate + NAD+ <=> 3-(4-Hydroxyphenyl)pyruvate + CO2 + NADH + H+ (R01728, EC 1.3.1.12). Catalysed by prephenate dehydrogenase: GMA17_00205.
(3) 3-(4-Hydroxyphenyl)pyruvate <=> L-Tyrosine. L-Tyrosine + 2-Oxoglutarate <=> 3-(4-Hydroxyphenyl)pyruvate + L-Glutamate (R00734, EC 2.6.1.1, 2.6.1.9). Catalysed by aspartate aminotransferase: GMA17_00175, GMA17_09690, GMA17_09990; histidinol-phosphate aminotransferase: hisC.

## Further reactions
- L-Arogenate => L-Phenylalanine. L-Arogenate <=> L-Phenylalanine + H2O + CO2 (R00691, EC 4.2.1.51). Catalysed by prephenate dehydratase: GMA17_00195.
- Indoleglycerol phosphate <=> Indole. Indoleglycerol phosphate <=> Indole + D-Glyceraldehyde 3-phosphate (R02340, EC 4.2.1.20). Catalysed by tryptophan synthase alpha chain: GMA17_09140; tryptophan synthase beta chain: trpB.
- Indole => L-Tryptophan. L-Serine + Indole <=> L-Tryptophan + H2O (R00674, EC 4.2.1.20). Catalysed by tryptophan synthase alpha chain: GMA17_09140; tryptophan synthase beta chain: trpB.

Name of this pathway: Phenylalanine, tyrosine and tryptophan biosynthesis - Bizionia sp. M204
KEGG pathway bia00400
Class: Metabolism > Amino acid metabolism

## Modules complete in this genome
- Tryptophan biosynthesis, chorismate => tryptophan (M00023)
